Pectin degradation in Fontibacillus phaseoli

Class: Glycan metabolism. Proteins placed by automatic annotation (unreviewed entries).

Sub-pathway: 2-dehydro-3-deoxy-D-gluconate from pectin
Step 1 of 5: pectinesterase (EC 3.1.1.11). Genes: DFP94_102379 (A0A369BPP1)
  [(1->4)-alpha-D-galacturonosyl methyl ester](n) + n H2O = [(1->4)-alpha-D-galacturonosyl](n) + n methanol + n H(+) [RHEA:22380]
Step 4 of 5: 5-dehydro-4-deoxy-D-glucuronate isomerase (EC 5.3.1.17). Genes: kduI (DFP94_101257, A0A369BQE2)
  5-dehydro-4-deoxy-D-glucuronate = 3-deoxy-D-glycero-2,5-hexodiulosonate [RHEA:23896]
